Isoleucine, leucine, valine biosynthesis in Leifsonia xyli sub cynodontis DSM 46306

Genome GCF_000470775.1 (Actinomycetota); 10 of 11 orthologous groups present.

- IlvA, Threonine deaminase (COG1171; EC 4.3.1.19): O159_RS08805 (WP_043993663.1, 419 aa)
  L-threonine = 2-oxobutanoate + NH4(+)
- IlvB, Acetolactate synthase large subunit (COG0028; EC 2.2.1.6): O159_RS08085 (WP_021755296.1, 606 aa)
  2 pyruvate + H(+) = (2S)-2-acetolactate + CO2
- IlvH, Acetolactate synthase small subunit (COG0440; EC 2.2.1.6): O159_RS08080 (WP_021755295.1, 169 aa)
  2 pyruvate + H(+) = (2S)-2-acetolactate + CO2
- IlvC, Ketol-acid reductoisomerase (COG0059; EC 1.1.1.86): O159_RS08075 (WP_021755294.1, 342 aa)
  (1) (2R)-2,3-dihydroxy-3-methylbutanoate + NADP(+) = (2S)-2-acetolactate + NADPH + H(+). (2) (2R,3R)-2,3-dihydroxy-3-methylpentanoate + NADP(+) = (S)-2-ethyl-2-hydroxy-3-oxobutanoate + NADPH + H(+)
- IlvD, Dihydroxyacid dehydratase (COG0129; EC 4.2.1.9): O159_RS08090 (WP_021755297.1, 564 aa)
  (2R)-2,3-dihydroxy-3-methylbutanoate = 3-methyl-2-oxobutanoate + H2O
- LeuA, Isopropylmalate synthase (COG0119; EC 2.3.3.13): O159_RS06360 (WP_021754928.1, 590 aa)
  3-methyl-2-oxobutanoate + acetyl-CoA + H2O = (2S)-2-isopropylmalate + CoA + H(+)
- LeuC, 3-isopropylmalate dehydratase large subunit (COG0065; EC 4.2.1.33): O159_RS04445 (WP_021754557.1, 486 aa)
  (2R,3S)-3-isopropylmalate = (2S)-2-isopropylmalate
- LeuD, 3-isopropylmalate dehydratase small subunit (COG0066; EC 4.2.1.33): O159_RS04450 (WP_021754558.1, 199 aa)
  (2R,3S)-3-isopropylmalate = (2S)-2-isopropylmalate
- IlvE, Branched-chain amino acid aminotransferase (COG0115; EC 2.6.1.42): O159_RS03290 (WP_043993965.1, 296 aa), O159_RS06510 (WP_021754957.1, 264 aa), O159_RS08055 (WP_021755290.1, 377 aa)
  L-leucine + 2-oxoglutarate = 4-methyl-2-oxopentanoate + L-glutamate
- AspB, Alanine aminotransferase (COG0436; EC 2.6.1.2): O159_RS08510 (WP_021755380.1, 372 aa)
  L-alanine + 2-oxoglutarate = pyruvate + L-glutamate
Not found in this genome: TyrB (COG1448)
